Solute transport > channel-mediated transport > voltage-gated cation channel activities > calcium cation channel *(TPC1)
Solanum tuberosum, MapMan bin assignment (Mercator4 v7, UniTato)

Identifier: 24.3.2.1
Parent bin: Solute transport > channel-mediated transport > voltage-gated cation channel activities

Genes assigned to this bin (1):
- Soltu.DM.07G019870
